Target: LOC134482126
Organism: Rattus norvegicus (translated from human by orthology)
Identifier: A0A8I6A989

Regulation collected from pathway and interaction resources:
- Myc (Myc proto-oncogene protein) inhibits LOC134482126 [SPIKE; PMID 17093053]
- Signalling regulators without a cited paper, each activates LOC134482126: A6J6S3 [KEGG]
- A0A0G2JSI8 regulates transcription of LOC134482126 [HTRIdb; PMID 20610535]
- Foxp3 regulates transcription of LOC134482126 [HTRIdb; PMID 20554955]
- Pou2f1 induces transcription of LOC134482126 [ExTRI, NTNU.Curated; PMID 21320718]